# Glycerolipid metabolism - Dyella thailandensis
KEGG pathway dtd00561
Organism: Dyella thailandensis (Prokaryotes > Bacteria > other Gammaproteobacteria > Dyella)
Projected from a reference pathway through KEGG orthologs, so not all of it need apply to this organism.
Only part of this genome's gene assignments is listed here.
Class: Metabolism > Lipid metabolism

[Reactions]
  Glycerol => sn-Glycerol 3-phosphate. ATP + Glycerol <=> ADP + sn-Glycerol 3-phosphate (R00847, EC 2.7.1.30). Catalysed by glycerol kinase: glpK (ACQVBX_00615).
